tetrahydrofolate salvage from 5,10-methenyltetrahydrofolate

Organism: Rosa chinensis
Source: RchinensisCyc enzyme list, placed on PMN pathways by enzyme name (computationally predicted pathway/genome database)

Reactions in order:
1. a 5,10-methenyltetrahydrofolate + H2O <=> an N10-formyltetrahydrofolate + H+ (EC 3.5.4.9; METHENYLTHFCYCLOHYDRO-RXN)
   enzyme: methenyltetrahydrofolate cyclohydrolase, encoded by RcHm_v2.0_Chr2g0084241, RcHm_v2.0_Chr3g0459301, RcHm_v2.0_Chr6g0293401, RcHm_v2.0_Chr1g0353731, RcHm_v2.0_Chr3g0491571, RcHm_v2.0_Chr3g0495451
2. an N10-formyltetrahydrofolate + N1-(5-phospho-β-D-ribosyl)glycinamide => a tetrahydrofolate + N2-formyl-N1-(5-phospho-β-D-ribosyl)glycinamide + H+ (EC 2.1.2.2; GART-RXN)
   enzyme: phosphoribosylglycinamide formyltransferase, encoded by RcHm_v2.0_Chr7g0213451

Genes (7): RcHm_v2.0_Chr2g0084241, RcHm_v2.0_Chr3g0459301, RcHm_v2.0_Chr6g0293401, RcHm_v2.0_Chr1g0353731, RcHm_v2.0_Chr3g0491571, RcHm_v2.0_Chr3g0495451, RcHm_v2.0_Chr7g0213451

Identifier: PWY-6613
Synonyms: folic acid salvage; folate salvage; THF salvage
Pathway class: Folate Biosynthesis
Linked pathways: 5,6,7,8-tetrahydrofolate -> folate polyglutamylation
Evidence in the reference record: experimental

Summary (from the reference record of this pathway):
General Background

Tetrahydrofolate (vitamin B9) and its derivatives, commonly termed folates, are essential cofactors that facilitate the transfer of one-carbon units from donor molecules into important biosynthetic pathways leading to methionine, purine, and pyrimidine biosynthesis. Folates also mediate the interconversion of serine and glycine, play a role in histidine catabolism [PMID 11001804], and in plants are also involved in photorespiration, amino acid metabolism and chloroplastic protein biosynthesis [PMID 11960743] [PMID 12644692].

Folates are abundant in green leaves, and folic acid was initially isolated from a large amount (four tons) of spinach leaves. The name folate is derived from the Latin folium (leaf) [PMID 3067148].

Folates are modified by the addition of glutamate moieties conjugated one to another via a series of γ-glutamyl links to form an oligo-γ-glutamyl tail. The polyglutamylated forms are usually preferred by the enzymes that use folates since the turnover rate of those compounds is markedly increased [PMID 9190084]. In addition, in eukaryotic cells the glutamylated forms of folate facilitate the retention of the vitamin within the cell and its subcellular compartments [PMID 1916088].

tetrahydropteroyl mono-L-glutamate (H4PteGlu1) is merely the parent structure of this large family of coenzymes. Members of the family differ in the oxidation state of the pteridine ring, the character of the one-carbon substituent at the N5 and N10 positions (see folate transformations I), and the number of conjugated glutamate residues (see folate polyglutamylation).

About This Pathway

While plants and many microorganisms can synthesize folate coenzymes by the de novo synthesis pathway (see superpathway of tetrahydrofolate biosynthesis), many of them are also capable of salvaging folate from different varieties, such as the 5,10-methenyl form, or the 5- or 10-formyl forms. This pathway describes the conversion of pre-existing 5,10-methylene-tetrahydrofolate and N10-formyl-tetrahydrofolate to tetrahydrofolate.

As vertebrates are not able to synthesize folate in vivo, they are absolutely dependent on nutritional sources, making folate a vitamin. Food folates exist mainly as the polyglutamylated forms N5-methyl-tetrahydrofolate and N10-formyl-tetrahydrofolate (formyl-H4PteGlun) [PMID 405403]. The polyglutamyl folates are first hydrolyzed to monoglutamate forms by γ-glutamyl hydrolase, and subsequently metabolized into N5-methyl-tetrahydropteroyl mono-L-glutamate. More about that process is found at the pathway glutamate removal from folates.

Insufficient supply of the vitamin in vertebrates leads to anemia in adults, and has been shown to cause neural tube malformation in human embryos [PMID 11744531]. In addition, folate defficiency has been linked to a number of other birth defects, several types of cancer, dementia, affective disorders, Down's syndrom, and serious conditions affecting pregnancy outcome (for a review, see [PMID 11001804]).
